DTDP-L-rhamnose biosynthesis in Myceligenerans xiligouense

Class: Carbohydrate biosynthesis. Proteins placed by automatic annotation (unreviewed entries).

Member: dTDP-4-dehydrorhamnose 3,5-epimerase (EC 5.1.3.13). Genes: EDD34_3133 (A0A3N4ZRV0)
  dTDP-4-dehydro-6-deoxy-alpha-D-glucose = dTDP-4-dehydro-beta-L-rhamnose [RHEA:16969]
Other members. Genes: EDD34_3132 (A0A3N4YV54)
